Organism: Caballeronia arvi. Proteins placed by automatic annotation (unreviewed entries).

Sub-pathway: alpha-ribazole from 5,6-dimethylbenzimidazole
Step 1 of 2: nicotinate-nucleotide--dimethylbenzimidazole phosphoribosyltransferase (EC 2.4.2.21). Genes: cobT (AWB74_00687, A0A158FKT8)
  5,6-dimethylbenzimidazole + nicotinate beta-D-ribonucleotide = alpha-ribazole 5'-phosphate + nicotinate + H(+) [RHEA:11196]

Pathway: alpha-ribazole biosynthesis (nucleoside biosynthesis) in Caballeronia arvi.
